Folate Metabolism in Mycobacterium phlei CCUG 21000
Subsystem of EMBL GEMs Mycobacterium phlei CCUG 21000, a genome-scale metabolic model of Mycobacterium phlei CCUG 21000. It holds 15 reactions and 14 genes.
The model file names no subsystems; reactions are grouped by the subsystem or pathway that their identifiers have in BiGG, VMH, KEGG or MetaCyc, so a group may be only a fragment of its pathway.

reaction | equation | compartment | EC | gene rule | PMID
Alkaline phosphatase  Dihydroneopterin | 2-Amino-4-hydroxy-6-(erythro-1,2,3-trihydroxypropyl)dihydropteridine triphosphate + 3 H2O → Dihydroneopterin + 2 H+ + 3 Phosphate | cytosol | 3.1.3.1 | DYB71_RS18800 [WP_040635071_1] | -
Glycolaldehyde dehydrogenase | Glycolaldehyde + H2O + NAD+ → Glycolate + 2 H+ + NADH | cytosol | 1.2.1.21 | DYB71_RS23880 [WP_003889046_1] | -
2-amino-4-hydroxy-6-hydroxymethyldihydropteridine diphosphokinase | ATP + 2 Amino 4 hydroxy 6 hydroxymethyl 7 8 dihydropteridine → AMP + H+ + 2 Amino 4 hydroxy 6 hydroxymethyl 7 8 dihydropteridine diphosphate | cytosol | - | folK [WP_003888558_1] | -
Dihydropteroate synthase | 4-Aminobenzoate + 2 Amino 4 hydroxy 6 hydroxymethyl 7 8 dihydropteridine diphosphate → Dihydropteroate + Diphosphate | cytosol | 2.5.1.15 | WP_003888560.1 or WP_003888902.1 | -
Dihydrofolate reductase | 7,8-Dihydrofolate + NADP+ ⇌ NADPH + Folate | cytosol | - | - | -
Folate reductase | NADPH + Folate → 7,8-Dihydrofolate + NADP+ | cytosol | 1.5.1.3 | DYB71_RS15400 [WP_003887518_1] | -
Aminomethyltransferase | 5-Formyltetrahydrofolate + H+ → H2O + 5,10-Methenyltetrahydrofolate | cytosol | 2.1.2.10 | gcvT [WP_061482879_1] or DYB71_RS04820 [WP_082804022_1] | -
Methenyltetrahydrofolate cyclohydrolase | H2O + 5,10-Methenyltetrahydrofolate ⇌ 10-Formyltetrahydrofolate + H+ | cytosol | 3.5.4.9 | WP_040632828.1 | -
Formyltetrahydrofolate deformylase | 10-Formyltetrahydrofolate + H2O → Formate + H+ + 5,6,7,8-Tetrahydrofolate | cytosol | 3.5.1.10 | WP_050982644.1 | -
Glycine Cleavage System | Glycine + NAD+ + 5,6,7,8-Tetrahydrofolate → CO2 + 5,10-Methylenetetrahydrofolate + NADH + Ammonium | cytosol | 2.1.2.10 | gcvH [WP_003891210_1] | -
Methylenetetrahydrofolate dehydrogenase (NADP) | 5,10-Methylenetetrahydrofolate + NADP+ ⇌ 5,10-Methenyltetrahydrofolate + NADPH | cytosol | 1.5.1.5 | WP_040632828.1 | -
Tetrahydrofolate aminomethyltransferase | H2O + 5,10-Methenyltetrahydrofolate → 5-Formyltetrahydrofolate + H+ | cytosol | 2.1.2.10 | DYB71_RS20765 [WP_061482443_1] | -
5 formethyltetrahydrofolate cyclo ligase | 5-Formyltetrahydrofolate + ATP → ADP + 5,10-Methenyltetrahydrofolate + Phosphate | cytosol | 6.3.3.2 | DYB71_RS04820 [WP_082804022_1] | -
Methylenetetrahydrofolate dehydrogenase  NAD | 5,10-Methylenetetrahydrofolate + NAD+ → 5,10-Methenyltetrahydrofolate + NADH | cytosol | 1.5.1.15 | DYB71_RS21680 [WP_003887237_1] or WP_040632828.1 | -
5 10 methylenetetrahydrofolatereductase  NADPH | 2 H+ + 5,10-Methylenetetrahydrofolate + NADPH → 5-Methyltetrahydrofolate + NADP+ | cytosol | 1.5.1.20 | DYB71_RS24680 [WP_003890781_1] | -